4 hydroxyphenylacetate catabolism in Turicella otitidis ATCC 51513
Subsystem of EMBL GEMs Turicella otitidis ATCC 51513, a genome-scale metabolic model of Turicella otitidis ATCC 51513. It holds 5 reactions and 2 genes.
The model file names no subsystems; reactions are grouped by the subsystem or pathway that their identifiers have in BiGG, VMH, KEGG or MetaCyc, so a group may be only a fragment of its pathway.

- Flavin adenine dinucleotide reduced + O2 + 4-Hydroxyphenylacetate => Flavin adenine dinucleotide oxidized + H2O + 3-4-Dihydroxyphenylacetate in the cytosol. 4 hydroxyphenylacetate 3 monooxygenase FADH2 (EC 1.14.14.9), encoded by WP_004601616.1.
- O2 + 3-4-Dihydroxyphenylacetate => H+ + 2-Hydroxy-5-carboxymethylmuconate-Semialdehyde in the cytosol. 3 4 dihydroxyphenylacetate 2 3 dioxygenase (EC 1.13.11.15), no gene assigned.
- H+ + 5-Carboxy-2-oxohept-3-enedioate => CO2 + 2-Hydroxyhepta-2-4-dienedioate in the cytosol. 5 carboxy 2 oxohept 3 enedioate decarboxylation, encoded by WP_004600734.1.
- H2O + 2-Hydroxyhepta-2-4-dienedioate => 4-Hydroxy-2-ketopimelate in the cytosol. 2hh24dd hydratase, no gene assigned.
- 4-Hydroxy-2-ketopimelate => Pyruvate + Succinic semialdehyde in the cytosol. 4h2kpi Lyase (EC 4.1.2.52), no gene assigned.